Ethanolamine degradation in Escherichia coli APEC O1

Class: Amine and polyamine degradation. Proteins placed by automatic annotation (unreviewed entries).

Member: ethanolamine ammonia-lyase (EC 4.3.1.7). Genes: eutB (APECO1_4107, A0A0H2Z1B2)
  ethanolamine = acetaldehyde + NH4(+) [RHEA:15313]
Other members. Genes: eutA (APECO1_4106, A0A0H2Z160), eutK (APECO1_4110, A0A0H2Z165), eutL (APECO1_4109, A0A0H2Z1B7), eutM (APECO1_4100, A0A0H2Z1X8), eutS (APECO1_4095, A0A0H2Z1Y4), APECO1_2303 (A0A0H2Z5F9), pduA (APECO1_2289, A0A0H2Z5K1), eutL (APECO1_2290, A0A0H2Z632)
